phenylpropanoid biosynthesis

Organism: Zea mays M162W
Source: MaizeGDB_E2P2_M162W E2P2 pathway table (computationally predicted pathway/genome database)

Reactions in order:
1. 4-coumarate + coenzyme A + ATP => (E)-4-coumaroyl-CoA + AMP + diphosphate (EC 6.2.1.12; 4-COUMARATE--COA-LIGASE-RXN)
   enzyme: 4-coumarate--CoA ligase, encoded by Zm00033ab002700, Zm00033ab004760, Zm00033ab043050, Zm00033ab051580, Zm00033ab188370, Zm00033ab199650, Zm00033ab247260, Zm00033ab316420, Zm00033ab403540, Zm00033ab411780, Zm00033ab426560
2. L-quinate + (E)-4-coumaroyl-CoA => trans-5-O-(4-coumaroyl)-D-quinate + coenzyme A (EC 2.3.1.133; RXN-2601)
   enzyme: shikimate O-hydroxycinnamoyltransferase, encoded by Zm00033ab041040, Zm00033ab082130, Zm00033ab103360, Zm00033ab130570, Zm00033ab130590, Zm00033ab130600, Zm00033ab131570, Zm00033ab131580, Zm00033ab131590, Zm00033ab131610, Zm00033ab131620, Zm00033ab197930, Zm00033ab261250, Zm00033ab284830, Zm00033ab396250
3. H+ + trans-5-O-(4-coumaroyl)-D-quinate + dioxygen + NADPH => chlorogenate + H2O + NADP+ (EC 1.14.13.36; 1.14.13.36-RXN)
   no enzyme is linked to this step in the database
4. chlorogenate + coenzyme A <=> (E)-caffeoyl-CoA + L-quinate (EC 2.3.1; RXN-2622)
   no enzyme is linked to this step in the database
5. shikimate + (E)-4-coumaroyl-CoA => 4-coumaroylshikimate + coenzyme A (EC 2.3.1.133; 2.3.1.133-RXN)
   enzyme: shikimate O-hydroxycinnamoyltransferase, encoded by Zm00033ab041040, Zm00033ab082130, Zm00033ab103360, Zm00033ab130570, Zm00033ab130590, Zm00033ab130600, Zm00033ab131570, Zm00033ab131580, Zm00033ab131590, Zm00033ab131610, Zm00033ab131620, Zm00033ab197930, Zm00033ab261250, Zm00033ab284830, Zm00033ab396250
   follows step 1
6. 4-coumaroylshikimate + NADPH + dioxygen + H+ => 5-O-caffeoylshikimate + NADP+ + H2O (EC 1.14.13.36; RXN-2581)
   no enzyme is linked to this step in the database
7. 5-O-caffeoylshikimate + coenzyme A => (E)-caffeoyl-CoA + shikimate (EC 2.3.1; RXN-2621)
   no enzyme is linked to this step in the database
8. S-adenosyl-L-methionine + (E)-caffeoyl-CoA => H+ + feruloyl-CoA + S-adenosyl-L-homocysteine (EC 2.1.1.104; CAFFEOYL-COA-O-METHYLTRANSFERASE-RXN)
   enzyme: caffeoyl-CoA O-methyltransferase, encoded by Zm00033ab107160, Zm00033ab211650, Zm00033ab211660, Zm00033ab278980, Zm00033ab288540, Zm00033ab397370, Zm00033ab440460
   follows step 4
9. H+ + feruloyl-CoA + NADPH => coniferaldehyde + NADP+ + coenzyme A (EC 1.2.1.44; RXN-1106)
   no enzyme is linked to this step in the database
10. H+ + coniferaldehyde + NADPH + dioxygen => 5-hydroxy-coniferaldehyde + NADP+ + H2O (EC 1.14.13; RXN-1142)
   no enzyme is linked to this step in the database
11. S-adenosyl-L-methionine + 5-hydroxy-coniferaldehyde => H+ + S-adenosyl-L-homocysteine + sinapaldehyde (EC 2.1.1.68; RXN-1143)
   enzyme: caffeate O-methyltransferase, encoded by Zm00033ab182450
12. sinapaldehyde + NADPH + H+ => sinapyl alcohol + NADP+ (EC 1.1.1.195; RXN-1125)
   no enzyme is linked to this step in the database
13. coniferaldehyde + NADPH + H+ => coniferyl alcohol + NADP+ (EC 1.1.1.195, 1.1.1.194; RXN-2602)
   no enzyme is linked to this step in the database
   follows step 9
14. (E)-4-coumaroyl-CoA + NADPH + H+ => 4-coumaraldehyde + NADP+ + coenzyme A (EC 1.2.1.44; RXN-1101)
   enzyme: cinnamoyl-CoA reductase, encoded by Zm00033ab025770, Zm00033ab043370, Zm00033ab113720, Zm00033ab121220, Zm00033ab157550, Zm00033ab168440, Zm00033ab189860, Zm00033ab196430, Zm00033ab200090, Zm00033ab203690, Zm00033ab224380, Zm00033ab224390, Zm00033ab224400, Zm00033ab247720, Zm00033ab291030, Zm00033ab292820, Zm00033ab325420, Zm00033ab336440, Zm00033ab336490, Zm00033ab352700, Zm00033ab353650, Zm00033ab353660, Zm00033ab353690, Zm00033ab364710, Zm00033ab380500, Zm00033ab410120, Zm00033ab410130, Zm00033ab410170, Zm00033ab410200, Zm00033ab410220, Zm00033ab436930
   follows step 1
15. 4-coumaraldehyde + NADPH + H+ => 4-coumaryl alcohol + NADP+ (EC 1.1.1.195; RXN-1102)
   enzyme: cinnamyl-alcohol dehydrogenase, encoded by Zm00033ab066490, Zm00033ab074340, Zm00033ab093560, Zm00033ab248590, Zm00033ab251120, Zm00033ab294820, Zm00033ab331170, Zm00033ab331180, Zm00033ab331200, Zm00033ab360510, Zm00033ab406970, Zm00033ab437840

Genes (77): Zm00033ab002700, Zm00033ab004760, Zm00033ab043050, Zm00033ab051580, Zm00033ab188370, Zm00033ab199650, Zm00033ab247260, Zm00033ab316420, Zm00033ab403540, Zm00033ab411780, Zm00033ab426560, Zm00033ab041040, Zm00033ab082130, Zm00033ab103360, Zm00033ab130570, Zm00033ab130590, Zm00033ab130600, Zm00033ab131570, Zm00033ab131580, Zm00033ab131590, Zm00033ab131610, Zm00033ab131620, Zm00033ab197930, Zm00033ab261250, Zm00033ab284830, Zm00033ab396250, Zm00033ab107160, Zm00033ab211650, Zm00033ab211660, Zm00033ab278980, Zm00033ab288540, Zm00033ab397370, Zm00033ab440460, Zm00033ab182450, Zm00033ab025770, Zm00033ab043370, Zm00033ab113720, Zm00033ab121220, Zm00033ab157550, Zm00033ab168440, Zm00033ab189860, Zm00033ab196430, Zm00033ab200090, Zm00033ab203690, Zm00033ab224380, Zm00033ab224390, Zm00033ab224400, Zm00033ab247720, Zm00033ab291030, Zm00033ab292820, Zm00033ab325420, Zm00033ab336440, Zm00033ab336490, Zm00033ab352700, Zm00033ab353650, Zm00033ab353660, Zm00033ab353690, Zm00033ab364710, Zm00033ab380500, Zm00033ab410120, Zm00033ab410130, Zm00033ab410170, Zm00033ab410200, Zm00033ab410220, Zm00033ab436930, Zm00033ab066490, Zm00033ab074340, Zm00033ab093560, Zm00033ab248590, Zm00033ab251120, Zm00033ab294820, Zm00033ab331170, Zm00033ab331180, Zm00033ab331200, Zm00033ab360510, Zm00033ab406970, Zm00033ab437840

Identifier: PWY-361
Synonyms: monolignol biosynthesis; monolignols biosynthesis; lignin biosynthesis
Pathway class: Lignin Biosynthesis; Secondary Cell Wall
Linked pathways: NADPH -> (S)-malate + NADP+ => pyruvate + CO2 + NADPH; sinapaldehyde -> ferulate and sinapate biosynthesis; coniferaldehyde -> monolignol glucosides biosynthesis -> ferulate and sinapate biosynthesis; 4-coumarate -> phenylpropanoid biosynthesis, initial reactions
Evidence in the reference record: experimental
References: PMID 14503002, 11960740

Summary (from the reference record of this pathway):
Lignin is a three dimensional polymer of phenylpropanoid alcohols (monolignols). Lignin is always associated with cell wall cellulose and hemicellulose, and provides mechanical rigidity to plant-supporting and plant-conducting tissues. There are three monolignols, p-coumaryl alcohol, coniferyl alcohol, and sinapyl alcohol. The relative amounts of these monolignols found in lignin show plant specificity. Gymnosperm lignins contain mainly coniferyl alcohol, angiosperm lignins contain both coniferyl alcohol and sinapyl alcohol, whereas all three types of monolignols are found within lignins of grasses. The transport of monolignols to the cell wall and their lignification to lignin is poorly understood. These events possibly involve glucosylation. Lignification is possibly catalyzed by peroxidase. In the past decade, the lignin biosynthesis pathway has been redrawn several times based on new genetic and biochemical evidences. The pathway depicted here only illustrates the major routes to lignin monomers.
